Organism: Homo sapiens
Evidence: text mining, prediction, high-throughput screens or automatic expansion of pathway diagrams; not curated as such by hand

Text-mined or predicted regulation:
1. Transcription factors without a cited paper, each regulates transcription of [this gene product]: REST [ENCODE]

Target: hsa-miR-1224-5p
Identifier: MIMAT0005458